Dimethylallyl diphosphate biosynthesis in Afipia carboxidovorans OM5

Class: Isoprenoid biosynthesis. Proteins placed by automatic annotation (unreviewed entries).

Sub-pathway: dimethylallyl diphosphate from (2E)-4-hydroxy-3-methylbutenyl diphosphate
Step 1 of 1: 4-hydroxy-3-methylbut-2-enyl diphosphate reductase (EC 1.17.7.4). Genes: ispH2 (OCA5_c14010, B6JG66)
  isopentenyl diphosphate + 2 oxidized [2Fe-2S]-[ferredoxin] + H2O = (2E)-4-hydroxy-3-methylbut-2-enyl diphosphate + 2 reduced [2Fe-2S]-[ferredoxin] + 2 H(+) [RHEA:24488]
  dimethylallyl diphosphate + 2 oxidized [2Fe-2S]-[ferredoxin] + H2O = (2E)-4-hydroxy-3-methylbut-2-enyl diphosphate + 2 reduced [2Fe-2S]-[ferredoxin] + 2 H(+) [RHEA:24825]
Step 1 of 1: 4-hydroxy-3-methylbut-2-enyl diphosphate reductase (EC 1.17.7.4). Genes: ispH1 (OCA5_c07870, B6JJ41)
  dimethylallyl diphosphate + 2 oxidized [2Fe-2S]-[ferredoxin] + H2O = (2E)-4-hydroxy-3-methylbut-2-enyl diphosphate + 2 reduced [2Fe-2S]-[ferredoxin] + 2 H(+) [RHEA:24825]
  isopentenyl diphosphate + 2 oxidized [2Fe-2S]-[ferredoxin] + H2O = (2E)-4-hydroxy-3-methylbut-2-enyl diphosphate + 2 reduced [2Fe-2S]-[ferredoxin] + 2 H(+) [RHEA:24488]
